MapMan bin: Vesicle trafficking > Golgi-ER retrograde trafficking > Coat protein I (COPI) coatomer machinery > coat protein complex > cargo adaptor F-subcomplex > subunit gamma
Species: Lotus japonicus
Database: MapMan bin assignment (PLAZA 5.0)
Identifier: 22.2.1.1.4.2
Parent bin: Vesicle trafficking > Golgi-ER retrograde trafficking > Coat protein I (COPI) coatomer machinery > coat protein complex > cargo adaptor F-subcomplex

Genes assigned to this bin (2):
- Lj1g0025455
- Lj3g0016240
